Thymidylate biosynthesis in Gemmobacter aquarius HYN0069

Genome GCF_003060865.1 (Alphaproteobacteria); 4 of 7 orthologous groups present.

- Dcd, dCTP deaminase (COG0717; EC 3.5.4.13): HYN69_RS07945 (WP_108435273.1, 358 aa)
- Dut, dUTP pyrophosphatase (dUTPase) (COG0756; EC 3.6.1.23): HYN69_RS15695 (WP_108436572.1, 155 aa)
- ThyA, Thymidylate synthase (COG0207; EC 2.1.1.45): HYN69_RS03710 (WP_108434551.1, 259 aa)
- Tmk, Thymidylate kinase (COG0125; EC 2.7.4.9): HYN69_RS11240 (WP_108435817.1, 209 aa)
Not found in this genome: NrdD (COG1328), Dut2 (COG4508), ThyX (COG1351)
